Organism: Solanum lycopersicum
Source: MapMan bin assignment (MapMan store resource 539)

Genes assigned to this bin (1):
- Solyc03g120880

MapMan bin: Protein translocation > nucleus > nuclear pore complex (NPC) > central subcomplex > nucleoporin (NUP35)
Identifier: 23.5.1.6.5
Parent bin: Protein translocation > nucleus > nuclear pore complex (NPC) > central subcomplex
